Organism: Vibrio ordalii FS-238. Proteins placed by automatic annotation (unreviewed entries).

Sub-pathway: CTP from cytidine
Step 1 of 3: uridine/cytidine kinase (EC 2.7.1.48). Genes: udk (A1QS_08030, A0A853QZC8)
  uridine + ATP = UMP + ADP + H(+) [RHEA:16825]
  cytidine + ATP = CMP + ADP + H(+) [RHEA:24674]

Pathway: CTP biosynthesis via salvage pathway (pyrimidine metabolism) in Vibrio ordalii FS-238.
